A KEGG organism pathway
Organism: Sceloporus undulatus (fence lizard) (Eukaryotes > Animals > Reptiles > Squamata)
Derived from the reference map by orthology, which does not show that the pathway is active here.

Genes
* POP1 (121929397): ribonuclease P/MRP protein subunit POP1 [K01164; EC 3.1.26.5]
* CSNK2A2 (121914880): casein kinase II subunit alpha' [K03097; EC 2.7.11.1]
* CSNK2A1 (121928590): LOW QUALITY PROTEIN: casein kinase II subunit alpha [K03097; EC 2.7.11.1]
* 121928611: casein kinase II subunit alpha-like [K03097; EC 2.7.11.1]
* 121914389: LOW QUALITY PROTEIN: casein kinase II subunit beta-like [K03115]
* CSNK2B (121923574): LOW QUALITY PROTEIN: casein kinase II subunit beta [K03115]
* EIF6 (121929756): translation initiation factor 6 [K03264]
* POP5 (121916472): ribonuclease P/MRP protein subunit POP5 [K03537; EC 3.1.26.5]
* POP4 (121914967): ribonuclease P protein subunit POP4 [K03538; EC 3.1.26.5]
* RPP30 (121926048): ribonuclease P/MRP protein subunit RPP1 [K03539; EC 3.1.26.5]
* DROSHA (121927846): ribonuclease III [K03685; EC 3.1.26.3]
* GTPBP4 (121934102): nucleolar GTP-binding protein [K06943]
* RIOK1 (121929272): serine/threonine-protein kinase RIO1 [K07178; EC 2.7.11.1]
* RIOK2 (121920972): serine/threonine-protein kinase RIO2 [K07179; EC 2.7.11.1]
* NMD3 (121925975): 60S ribosomal export protein NMD3 [K07562]
* 121914872: GTP-binding nuclear protein Ran [K07936]
* RAN (121916658): GTP-binding nuclear protein Ran [K07936]
* RCL1 (121924088): RNA 3'-terminal phosphate cyclase-like protein [K11108]
* GAR1 (121930676): H/ACA ribonucleoprotein complex subunit 1 [K11128]
* NOP10 (121934468): H/ACA ribonucleoprotein complex subunit 3 [K11130]
* DKC1 (121937030): H/ACA ribonucleoprotein complex subunit 4 [K11131; EC 5.4.99.-]
* NOB1 (121937575): RNA-binding protein NOB1 [K11883]
* XRN1 (121925200): 5'-3' exoribonuclease 1 [K12618; EC 3.1.13.-]
* XRN2 (121927637): 5'-3' exoribonuclease 2 [K12619; EC 3.1.13.-]
* SNU13 (121930851): NHP2-like protein 1 [K12845]
* REXO2 (121935673): oligoribonuclease [K13288; EC 3.1.-.-]
* NXF1 (121916018): nuclear RNA export factor [K14284]
* NXT2 (121937265): NTF2-related export protein 1/2 [K14285]
* XPO1 (121920332): exportin-1 [K14290]
* NAT10 (121923459): N-acetyltransferase 10 [K14521; EC 2.3.1.-]
* RPP38 (121935693): ribonucleases P/MRP protein subunit RPP38 [K14523; EC 3.1.26.5]
* RPP25L (121924174): ribonucleases P/MRP protein subunit RPP25 [K14525; EC 3.1.26.5]
* RPP25 (121935654): ribonucleases P/MRP protein subunit RPP25 [K14525; EC 3.1.26.5]
* POP7 (121933284): ribonuclease P/MRP protein subunit RPP20 [K14527; EC 3.1.26.5]
* RPP40 (121927531): ribonucleases P/MRP protein subunit RPP40 [K14530; EC 3.1.26.5]
* EFL1 (121934986): ribosome assembly protein 1 [K14536; EC 3.6.5.-]
* GNL2 (121915451): nuclear GTP-binding protein [K14537]
* GNL3L (121922318): nuclear GTP-binding protein [K14538]
* GNL3 (121923284): nuclear GTP-binding protein [K14538]
* LSG1 (121926012): large subunit GTPase 1 [K14539; EC 3.6.1.-]
* NOL6 (121923752): U3 small nucleolar RNA-associated protein 22 [K14544]
* RRP7A (121930843): ribosomal RNA-processing protein 7 [K14545]
* WDR43 (121935787): U3 small nucleolar RNA-associated protein 5 [K14546]
* UTP4 (121937457): U3 small nucleolar RNA-associated protein 4 [K14548]
* UTP15 (121921017): U3 small nucleolar RNA-associated protein 15 [K14549]
* HEATR1 (121924981): U3 small nucleolar RNA-associated protein 10 [K14550]
* WDR75 (121919076): NET1-associated nuclear protein 1 (U3 small nucleolar RNA-associated protein 17) [K14552]
* UTP18 (121920420): U3 small nucleolar RNA-associated protein 18 [K14553]
* WDR36 (121922390): U3 small nucleolar RNA-associated protein 21 [K14554]
* TBL3 (121914849): U3 small nucleolar RNA-associated protein 13 [K14555]
* WDR3 (121920597): U3 small nucleolar RNA-associated protein 12 [K14556]
* UTP6 (121920434): U3 small nucleolar RNA-associated protein 6 [K14557]
* PWP2 (121926911): periodic tryptophan protein 2 [K14558]
* MPHOSPH10 (121934407): U3 small nucleolar RNA-associated protein MPP10 [K14559]
* 121918787: U3 small nucleolar ribonucleoprotein protein IMP3 [K14560]
* IMP4 (121922262): U3 small nucleolar ribonucleoprotein protein IMP4 [K14561]
* TCOF1 (121921189): Treacher Collins syndrome protein [K14562]
* FBL (121916272): rRNA 2'-O-methyltransferase fibrillarin [K14563; EC 2.1.1.-]
* NOP56 (121930520): nucleolar protein 56 [K14564]
* NOP58 (121936080): nucleolar protein 58 [K14565]
* FCF1 (121928405): U3 small nucleolar RNA-associated protein 24 [K14566]
* UTP14A (121937211): U3 small nucleolar RNA-associated protein 14 [K14567]
* EMG1 (121920956): rRNA small subunit pseudouridine methyltransferase Nep1 [K14568; EC 2.1.1.260]
* BMS1 (121926685): ribosome biogenesis protein BMS1 [K14569]
* 121924394: RNA exonuclease [K14570; EC 3.1.-.-]
* REXO1 (121937053): RNA exonuclease [K14570; EC 3.1.-.-]
* NVL (121919315): ribosome biogenesis ATPase [K14571]
* MDN1 (121928091): midasin [K14572]
* RBM28 (121931858): nucleolar protein 4 [K14573]
* SBDS (121916882): ribosome maturation protein SDO1 [K14574]
* AFG2A (121931761): ATPase family gene 2 protein homolog A [K14575]
* AK6 (121921713): adenylate kinase [K18532; EC 2.7.4.3]

This pathway is Ribosome biogenesis in eukaryotes - Sceloporus undulatus (fence lizard).
KEGG pathway sund03008
Class: Genetic Information Processing > Translation

Ribosomes are the cellular factories responsible for making proteins. In eukaryotes, ribosome biogenesis involves the production and correct assembly of four rRNAs and about 80 ribosomal proteins. It requires hundreds of factors not present in the mature particle. In the absence of these proteins, ribosome biogenesis is stalled and cell growth is terminated even under optimal growth conditions. The primary pre-rRNA transcript is assembled into the 90S pre-ribosome, which contains both 40S and 60S assembly factors. Within this complex, the pre-rRNA is cleaved. pre-60S ribosomes are subjected to several sequential processing steps in the nucleoplasm involving numerous assembly intermediates before it is exported to the cytoplasm and matured into the 60S ribosomal subunit. The pre-40S ribosome is matured to the small ribosomal subunit in the cytoplasm by cleavage.
